EMBL GEMs Paracoccus homiensis DSM 17862: Pyruvate metabolism
Organism: Paracoccus homiensis DSM 17862
10 reactions and 14 genes.
The model file names no subsystems; reactions are grouped by the subsystem or pathway that their identifiers have in BiGG, VMH, KEGG or MetaCyc, so a group may be only a fragment of its pathway.

reaction | equation | compartment | EC | gene rule | PMID
Acetyl-CoA synthetase | Acetate + ATP + Coenzyme A => Acetyl-CoA + AMP + Diphosphate | cytosol | 6.2.1.1 | WP_090733372.1 or WP_090734661.1 | -
Acetaldehyde dehydrogenase (acetylating) | Acetaldehyde + Coenzyme A + Nicotinamide adenine dinucleotide <=> Acetyl-CoA + H+ + Nicotinamide adenine dinucleotide - reduced | cytosol | 1.2.1.10 | WP_090736283.1 | -
Acetaldehyde dehydrogenase | Acetyl-CoA + 2 H+ + 2 Nicotinamide adenine dinucleotide - reduced => Coenzyme A + Ethanol + 2 Nicotinamide adenine dinucleotide | cytosol | - | WP_090736283.1 | -
Alcohol dehydrogenase (ethanol) | Ethanol + Nicotinamide adenine dinucleotide <=> Acetaldehyde + H+ + Nicotinamide adenine dinucleotide - reduced | cytosol | 1.1.1.71 | WP_090732742.1 or WP_090735120.1 or WP_090736240.1 or WP_090736283.1 or WP_090737096.1 or WP_090738272.1 | -
Alcohol dehydrogenase  reverse rxn  acetaldehyde   ethanol | Acetaldehyde + H+ + Nicotinamide adenine dinucleotide - reduced => Ethanol + Nicotinamide adenine dinucleotide | cytosol | 1.1.1.71 | WP_090732742.1 or WP_090736240.1 or WP_090736283.1 or WP_090737096.1 | -
Phosphotransacetylase | Acetyl-CoA + Phosphate <=> Acetyl phosphate + Coenzyme A | cytosol | 2.3.1.8 | WP_090736101.1 or WP_090736856.1 | -
Lactate racemase | L-Lactate <=> D-Lactate | cytosol | 5.1.2.1 | - | -
D-Lactaldehyde NAD+ oxidoreductase (glutathione-formylating) | Reduced glutathione + D-Lactaldehyde + Nicotinamide adenine dinucleotide <=> H+ + (R)-S-Lactoylglutathione + Nicotinamide adenine dinucleotide - reduced | cytosol | - | WP_090738272.1 | -
Oxaloacetate decarboxylase | H+ + Oxaloacetate => CO2 + Pyruvate | cytosol | 4.1.1.3 | WP_090733420.1 | -
Pyruvate flavodoxin oxidoreductase | Coenzyme A + H+ + Pyruvate + Flavodoxin (oxidized) - obsolete => Acetyl-CoA + CO2 + Flavodoxin (reduced) - obsolete | cytosol | 1.2.7.-, 1.2.7.1 | (WP_090733782.1 and WP_090734205.1) or (WP_090733782.1 and WP_090737440.1) | -

Genes: WP_090736283.1, WP_090733372.1, WP_090734661.1, WP_090732742.1, WP_090736240.1, WP_090737096.1, WP_090735120.1, WP_090738272.1, WP_090733420.1, WP_090733782.1, WP_090734205.1, WP_090737440.1, WP_090736101.1, WP_090736856.1